Sucrose biosynthesis

Organism: Vicia faba var. faba
Source: Plant Reactome R-VFA-1119465; GO: sucrose biosynthetic process (GO:0005986)

Inferred computationally, by protein orthology, from the curated rice pathway; names of forms and residue numbers follow that pathway's proteins.

Parent pathway: Carbohydrate metabolism

Steps, following the curated links (steps without a link are placed after those that make their inputs):

Step 1: Phosphoglucomutase
Equation: G6P -> G1P
Takes place in: cytosol
Enzyme or catalyst: phosphoglucomutase, phosphoglucomutase activity (EC 5.4.2.2)
Where:
  G6P = alpha-D-glucose 6-phosphate(2-)
  G1P = alpha-D-glucose 1-phosphate(2-)
  phosphoglucomutase = any of Vfaba.Hedin2.R1.Ung025360, Vfaba.Hedin2.R1.3g138920
Follows, from another pathway: UTP--glucose-1-phosphate uridylyltransferase (in Galactose degradation II)
Leads to: step 2
Leads on, in another pathway, to: UTP--glucose-1-phosphate uridylyltransferase (in Galactose degradation II); alpha-D-glucose 6-phosphate <=> fructose-6-phosphate [cytosol] (in Cytosolic glycolysis); ADP-glucose pyrophosphorylase (AGPase) (in Starch biosynthesis); Glucose-1-phosphate adenylyltransferase (amyloplast) (in Starch biosynthesis)

Step 2: UTP--glucose-1-phosphate uridylyltransferase
Equation: G1P + UTP -> PPi + UDP-Glc
Takes place in: cytosol
Where:
  UDP-Glc = UDP-alpha-D-glucose(2-)

Step 3: Sucrose-phosphate synthase
Equation: UDP-Glc + Fru(6)P -> UDP + sucrose-6-phosphate
Takes place in: cytosol
Enzyme or catalyst: sucrose-phosphate synthase, sucrose-phosphate synthase activity (EC 2.4.1.14)
Where:
  Fru(6)P = beta-D-fructofuranose 6-phosphate(2-)
  sucrose-6-phosphate = sucrose 6(F)-phosphate
  sucrose-phosphate synthase = any of Vfaba.Hedin2.R1.4g180440, Homologues of sucrose-phosphate synthase (LOC_OS01G69030.1)
  Homologues of sucrose-phosphate synthase (LOC_OS01G69030.1) = any of Vfaba.Hedin2.R1.2g038040, Vfaba.Hedin2.R1.1g270240
Follows, from another pathway: UTP--glucose-1-phosphate uridylyltransferase (in Galactose degradation II)
Leads to: step 4

Step 4: Sucrose-phosphatase
Equation: H2O + sucrose-6-phosphate -> Pi + Suc
Takes place in: cytosol
Enzyme or catalyst: Homologues of sucrose-phosphatase (LOC_OS01G27880.1), sucrose-phosphate phosphatase activity (EC 3.1.3.24)
Where:
  Suc = sucrose
  Homologues of sucrose-phosphatase (LOC_OS01G27880.1) = any of Vfaba.Hedin2.R1.3g035000, Vfaba.Hedin2.R1.3g020040

Step 5: Sucrose synthase
Equation: Fru + UDP-Glc -> Suc + UDP
Takes place in: cytosol
Enzyme or catalyst: sucrose synthase, sucrose synthase activity (EC 2.4.1.13)
Where:
  Fru = D-fructose
  sucrose synthase = any of Homologues of sucrose synthase (LOC_OS07G42490.1), Vfaba.Hedin2.R1.1g238280, Homologues of sucrose synthase (LOC_OS03G22120.1)
  Homologues of sucrose synthase (LOC_OS07G42490.1) = any of Vfaba.Hedin2.R1.1g405320, Vfaba.Hedin2.R1.4g205320
  Homologues of sucrose synthase (LOC_OS03G22120.1) = any of Vfaba.Hedin2.R1.3g100880, Vfaba.Hedin2.R1.5g164160
Follows, from another pathway: UDP-glucose 4-epimerase (in Galactose degradation II); UTP--glucose-1-phosphate uridylyltransferase (in Galactose degradation II)
Leads on, in another pathway, to: UTP--glucose-1-phosphate uridylyltransferase (in Galactose degradation II)

Genes (12): Vfaba.Hedin2.R1.1g238280, Vfaba.Hedin2.R1.1g270240, Vfaba.Hedin2.R1.1g405320, Vfaba.Hedin2.R1.2g038040, Vfaba.Hedin2.R1.3g020040, Vfaba.Hedin2.R1.3g035000, Vfaba.Hedin2.R1.3g100880, Vfaba.Hedin2.R1.3g138920, Vfaba.Hedin2.R1.4g180440, Vfaba.Hedin2.R1.4g205320, Vfaba.Hedin2.R1.5g164160, Vfaba.Hedin2.R1.Ung025360